A KEGG organism pathway
Organism: Rhodothermaceae bacterium RA (Prokaryotes > Bacteria > Rhodothermota > unclassified Rhodothermaceae)
Genes are placed on KEGG's reference pathway by orthology. The organism may not use every step.

## Reaction sequence 1 (genes listed for only part of it)
(1) GTP => 2,5-Diamino-6-(5-phospho-D-ribosylamino)pyrimidin-4(3H)-one. GTP + 4 H2O <=> Formate + 2,5-Diamino-6-(5-phospho-D-ribosylamino)pyrimidin-4(3H)-one + 2 Orthophosphate (R00425, EC 3.5.4.25). Catalysed by 3,4-dihydroxy 2-butanone 4-phosphate synthase / GTP cyclohydrolase II: AWN76_011990.
(2) 2,5-Diamino-6-(5-phospho-D-ribosylamino)pyrimidin-4(3H)-one => 5-Amino-6-(5'-phosphoribosylamino)uracil. 2,5-Diamino-6-(5-phospho-D-ribosylamino)pyrimidin-4(3H)-one + H2O <=> 5-Amino-6-(5'-phosphoribosylamino)uracil + Ammonia (R03459, EC 3.5.4.26). Catalysed by diaminohydroxyphosphoribosylaminopyrimidine deaminase / 5-amino-6-(5-phosphoribosylamino)uracil reductase: AWN76_015125.
(3) 5-Amino-6-(5'-phosphoribosylamino)uracil => 5-Amino-6-(5'-phospho-D-ribitylamino)uracil. 5-Amino-6-(5'-phospho-D-ribitylamino)uracil + NADP+ <=> 5-Amino-6-(5'-phosphoribosylamino)uracil + NADPH + H+ (R03458, EC 1.1.1.193). Catalysed by diaminohydroxyphosphoribosylaminopyrimidine deaminase / 5-amino-6-(5-phosphoribosylamino)uracil reductase: AWN76_015125.
(4) 5-Amino-6-(5'-phospho-D-ribitylamino)uracil => 5-Amino-6-(1-D-ribitylamino)uracil. Reaction R07280. No gene is listed for this step.
(5) New starting compound: D-Ribulose 5-phosphate => L-3,4-Dihydroxybutan-2-one 4-phosphate. D-Ribulose 5-phosphate <=> L-3,4-Dihydroxybutan-2-one 4-phosphate + Formate (R07281, EC 4.1.99.12). Catalysed by 3,4-dihydroxy 2-butanone 4-phosphate synthase / GTP cyclohydrolase II: AWN76_011990.
(6) 5-Amino-6-(1-D-ribitylamino)uracil + L-3,4-Dihydroxybutan-2-one 4-phosphate => 6,7-Dimethyl-8-(D-ribityl)lumazine. 5-Amino-6-(1-D-ribitylamino)uracil + L-3,4-Dihydroxybutan-2-one 4-phosphate <=> 6,7-Dimethyl-8-(D-ribityl)lumazine + 2 H2O + Orthophosphate (R04457, EC 2.5.1.78). Catalysed by 6,7-dimethyl-8-ribityllumazine synthase: AWN76_004900.
(7) 6,7-Dimethyl-8-(D-ribityl)lumazine => Riboflavin. 2 6,7-Dimethyl-8-(D-ribityl)lumazine <=> Riboflavin + 5-Amino-6-(1-D-ribitylamino)uracil (R00066, EC 2.5.1.9). Catalysed by riboflavin synthase: AWN76_015135.
(8) Riboflavin => FMN. ATP + Riboflavin <=> ADP + FMN (R00549, EC 2.7.1.26). Catalysed by riboflavin kinase / FMN adenylyltransferase: AWN76_003335.
(9) FMN => FAD. ATP + FMN <=> Diphosphate + FAD (R00161, EC 2.7.7.2). Catalysed by riboflavin kinase / FMN adenylyltransferase: AWN76_003335.

## Further reactions
- Dimethylallyl diphosphate => Dimethylallyl phosphate. Dimethylallyl diphosphate + H2O <=> Dimethylallyl phosphate + Orthophosphate (R12896, EC 3.6.1.-). Catalysed by ADP-ribose diphosphatase: AWN76_000870.

The pathway described above: Riboflavin metabolism - Rhodothermaceae bacterium RA
KEGG pathway rbar00740
Class: Metabolism > Metabolism of cofactors and vitamins
